Menaquinone biosynthesis in Halobacterium salinarum NRC-1

Class: Quinol/quinone metabolism. Proteins placed by automatic annotation (unreviewed entries).

Sub-pathway: menaquinol from 1,4-dihydroxy-2-naphthoate
Step 1 of 2: 1,4-dihydroxy-2-naphthoate polyprenyltransferase (EC 2.5.1.74). Genes: menA (VNG_1075G, Q9HQN6)
  an all-trans-polyprenyl diphosphate + 1,4-dihydroxy-2-naphthoate + H(+) = a 2-demethylmenaquinol + CO2 + diphosphate [RHEA:26478]

Not placed at a step:
Member: 1,4-dihydroxy-2-naphthoyl-CoA synthase (EC 4.1.3.36). Genes: menB (VNG_1079G, Q9HQN4)
  2-succinylbenzoyl-CoA + H(+) = 1,4-dihydroxy-2-naphthoyl-CoA + H2O [RHEA:26562]
